Organism: Xenorhabdus khoisanae. Proteins placed by automatic annotation (unreviewed entries).

Sub-pathway: 7,8-diaminononanoate from 8-amino-7-oxononanoate (SAM route)
Step 1 of 1: adenosylmethionine--8-amino-7-oxononanoate transaminase (EC 2.6.1.62). Genes: bioA (AB204_09715, A0A0J5FT01)
  (8S)-8-amino-7-oxononanoate + S-adenosyl-L-methionine = S-adenosyl-4-methylsulfanyl-2-oxobutanoate + (7R,8S)-7,8-diammoniononanoate [RHEA:16861]

Sub-pathway: biotin from 7,8-diaminononanoate
Step 1 of 2: dethiobiotin synthase (EC 6.3.3.3). Genes: bioD (AB204_09695, A0A0J5FSM4), bioD (AB204_07200, A0A0J5FV16)
  (7R,8S)-7,8-diammoniononanoate + CO2 + ATP = (4R,5S)-dethiobiotin + ADP + phosphate + 3 H(+) [RHEA:15805]
Step 2 of 2: biotin synthase (EC 2.8.1.6). Genes: bioB (AB204_09710, A0A0J5FTP0)
  (4R,5S)-dethiobiotin + (sulfur carrier)-SH + 2 reduced [2Fe-2S]-[ferredoxin] + 2 S-adenosyl-L-methionine = (sulfur carrier)-H + biotin + 2 5'-deoxyadenosine + 2 L-methionine + 2 oxidized [2Fe-2S]-[ferredoxin] [RHEA:22060]

Not placed at a step:
Member: enoyl-[acyl-carrier-protein] reductase (NADH) (EC 1.3.1.9). Genes: AB204_07795 (A0A0J5FUQ3)
  a 2,3-saturated acyl-[ACP] + NAD(+) = a (2E)-enoyl-[ACP] + NADH + H(+) [RHEA:10240]
Member: malonyl-[acyl-carrier protein] O-methyltransferase (EC 2.1.1.197). Genes: bioC (AB204_09700, A0A0J5FTL1)
  malonyl-[ACP] + S-adenosyl-L-methionine = malonyl-[ACP] methyl ester + S-adenosyl-L-homocysteine [RHEA:17105]
Member: 8-amino-7-oxononanoate synthase (EC 2.3.1.47). Genes: bioF (AB204_09705, A0A0J5FSH7)
  6-carboxyhexanoyl-[ACP] + L-alanine + H(+) = (8S)-8-amino-7-oxononanoate + holo-[ACP] + CO2 [RHEA:42288]
Member: pimeloyl-[acyl-carrier protein] methyl ester esterase (EC 3.1.1.85). Genes: bioH (AB204_14500, A0A0J5IMM3)
  6-carboxyhexanoyl-[ACP] methyl ester + H2O = 6-carboxyhexanoyl-[ACP] + methanol + H(+) [RHEA:42700]

Pathway: biotin biosynthesis (cofactor biosynthesis) in Xenorhabdus khoisanae.
